Pathway: argatroban pharmacodynamics pathway
Species: Canis lupus familiaris
Database: Rat Genome Database Pathway Ontology annotations
Description: The pathway of argatroban-target interaction and of the biochemical or physiological responses to drug. The drug is a direct thrombin inhibitor. Genetic variations can cause differences in the response of the organism to the drug.
Identifier: PW:0002229
Parent terms: is a argatrobran drug pathway
Evidence codes: ISO sequence orthology

Genes annotated directly: ISO from SMPDB (20):
- COL1A1 (collagen type I alpha 1 chain)
- F10 (coagulation factor X)
- F11 (coagulation factor XI)
- F12 (coagulation factor XII)
- F13A1 (coagulation factor XIII A chain)
- F13B (coagulation factor XIII B chain)
- F2 (coagulation factor II, thrombin)
- F3 (coagulation factor III, tissue factor)
- F5 (coagulation factor V)
- F7 (coagulation factor VII)
- F8 (coagulation factor VIII)
- F9 (coagulation factor IX)
- FGA (fibrinogen alpha chain)
- FGB (fibrinogen beta chain)
- FGG (fibrinogen gamma chain)
- GGCX (gamma-glutamyl carboxylase)
- KLKB1 (kallikrein B1)
- PLAT (plasminogen activator, tissue type)
- PLG (plasminogen)
- VKORC1 (vitamin K epoxide reductase complex subunit 1)
